Organism: Trochodendron aralioides
Source: MapMan bin assignment (PLAZA 5.0)

Genes assigned to this bin (2):
- TAR628G1566
- TAR629G1306

MapMan bin: Cellular respiration > oxidative phosphorylation > ATP synthase complex > assembly > chaperone (ATP12)
Identifier: 2.4.6.3.3
Parent bin: Cellular respiration > oxidative phosphorylation > ATP synthase complex > assembly
